Pyruvate oxidation in Thiobacillus denitrificans ATCC 25259

Genome GCF_000012745.1 (Betaproteobacteria); 6 of 10 orthologous groups present.

- AcoB, Pyruvate/2-oxoglutarate/acetoin dehydrogenase complex, dehydrogenase (E1) component, beta subunit (COG0022; EC 1.2.4.1): TBD_RS03310 (WP_011311166.1, 327 aa)
- AceF, Pyruvate/2-oxoglutarate dehydrogenase complex, dihydrolipoamide acyltransferase (E2) component (COG0508; EC 2.3.1.12): TBD_RS03300 (WP_011311164.1, 998 aa), TBD_RS05985 (WP_011311701.1, 379 aa)
- PorA, Pyruvate:ferredoxin oxidoreductase or related 2-oxoacid:ferredoxin oxidoreductase, alpha subunit (COG0674; EC 1.2.7.1): TBD_RS12390 (WP_049750257.1, 1200 aa)
- PorB, Pyruvate:ferredoxin oxidoreductase or related 2-oxoacid:ferredoxin oxidoreductase, beta subunit (COG1013; EC 1.2.7.1): TBD_RS12390 (WP_049750257.1, 1200 aa)
- PorG, Pyruvate:ferredoxin oxidoreductase or related 2-oxoacid:ferredoxin oxidoreductase, gamma subunit (COG1014; EC 1.2.7.1): TBD_RS12390 (WP_049750257.1, 1200 aa)
- AcoA, TPP-dependent pyruvate or acetoin dehydrogenase subunit alpha (COG1071; EC 1.2.4.1): TBD_RS03315 (WP_011311167.1, 333 aa)
Not found in this genome: PorD (COG1144), PflD (COG1882), AceE (COG2609), PDC1 (COG3961)
